Lactucaxanthin biosynthesis

Organism: Quercus suber
Source: Plant Reactome R-QSU-1119492; GO: xanthophyll biosynthetic process (GO:0016123)

Inferred computationally, by protein orthology, from the curated rice pathway; names of forms and residue numbers follow that pathway's proteins.

Part of: Secondary metabolism

Steps in order:

Step 1: epsilon-ring hydroxylase
epsilon-carotene + O2 + hydrogen donor -> epsilon,epsilon-carotene-3-diol + H2O + hydrogen acceptor
Location: cytosol
Catalysed by: gene-CFP56_30477
Leads to: step 2

Step 2: epsilon-ring hydroxylase
epsilon,epsilon-carotene-3-diol + O2 + hydrogen donor -> lactucaxanthin + H2O + hydrogen acceptor
Location: cytosol
Catalysed by: gene-CFP56_30477

Genes (1): gene-CFP56_30477